Organism: Vigna angularis
Source: PlantRegMap
Method: promoter scan with the factor's binding motif, no further support

Genes with the motif in their promoter (485):
Vang0002ss00220, Vang0002ss00570, Vang0002ss01120, Vang0002ss01720, Vang0002ss01730, Vang0004ss00770, Vang0005s00230, Vang0005s00380, Vang0005s00830, Vang0005s01360, Vang0005s01660, Vang0005s01760, Vang0010ss00260, Vang0010ss00670, Vang0010ss01470, Vang0010ss01620, Vang0010ss01760, Vang0010ss01960, Vang0010ss02150, Vang0010ss02200, Vang0010ss02950, Vang0013ss00140, Vang0013ss00240, Vang0013ss00380, Vang0013ss00800,
Vang0017s00580, Vang0017s00830, Vang0021ss00070, Vang0021ss00600, Vang0021ss00970, Vang0021ss00990, Vang0021ss01360, Vang0021ss01460, Vang0021ss02350, Vang0021ss02430, Vang0022ss00250, Vang0022ss00430, Vang0022ss01160, Vang0022ss02520, Vang0022ss02650, Vang0022ss02920, Vang0022ss03330, Vang0022ss03340, Vang0022ss03540, Vang0022ss03630, Vang0022ss03710, Vang0022ss03720, Vang0022ss04010, Vang0022ss04090, Vang0022ss04200,
Vang0026ss00350, Vang0027ss00250, Vang0029ss00490, Vang0029ss00780, Vang0032ss01740, Vang0033ss00800, Vang0033ss01470, Vang0038s00570, Vang0039ss00330, Vang0039ss01030, Vang0039ss01380, Vang0041s00390, Vang0045ss00130, Vang0045ss00660, Vang0045ss01740, Vang0051s00290, Vang0052ss00370, Vang0053ss00330, Vang0057s00010, Vang0057ss00380, Vang0057ss00850, Vang0057ss01320, Vang0057ss02040, Vang0058ss00010, Vang0058ss00810,
Vang0062ss00620, Vang0062ss00730, Vang0063ss00760, Vang0063ss00880, Vang0064ss00430, Vang0064ss00530, Vang0064ss00780, Vang0064ss00810, Vang0064ss00870, Vang0065s00200, Vang0069ss01300, Vang0069ss01560, Vang0070s00020, Vang0070s00780, Vang0082s00070, Vang0082s00520, Vang0084s00080, Vang0090s00190, Vang0103s00220, Vang0112s00130, Vang0112s00230, Vang0114s00390, Vang0114s00410, Vang0114s00510, Vang0121s00600,
Vang0137s00310, Vang0145s00540, Vang0155s00120, Vang0156s00360, Vang0156s00570, Vang0159s00160, Vang0159s00540, Vang0159s00570, Vang0159s00630, Vang0162s00050, Vang0164s00330, Vang0171s00050, Vang0172s00340, Vang0173s00260, Vang0174s00210, Vang0176s00240, Vang0183s00150, Vang0184s00240, Vang0184s00520, Vang0189s00110, Vang0196s00200, Vang0197s00020, Vang01g00220, Vang01g00470, Vang01g00560,
Vang01g00710, Vang01g01070, Vang01g01790, Vang01g02110, Vang01g04780, Vang01g05260, Vang01g05510, Vang01g05670, Vang01g05940, Vang01g06090, Vang01g06620, Vang01g06810, Vang01g07240, Vang01g09310, Vang01g09470, Vang01g09890, Vang01g10310, Vang01g10430, Vang01g12010, Vang01g12330, Vang01g12660, Vang01g13160, Vang01g13960, Vang01g14360, Vang01g15660,
Vang01g16570, Vang01g16580, Vang01g16680, Vang01g16920, Vang01g17250, Vang01g17830, Vang01g17950, Vang01g18190, Vang01g18330, Vang01g18340, Vang0200s00090, Vang0204s00040, Vang0205s00120, Vang0205s00140, Vang0206s00240, Vang0214s00160, Vang0216s00380, Vang0217s00050, Vang0221s00350, Vang0228s00100, Vang0228s00170, Vang0229s00190, Vang0248s00100, Vang0260s00300, Vang0276s00270,
Vang0286s00140, Vang0291s00060, Vang0293s00070, Vang0295s00240, Vang02g00790, Vang02g00890, Vang02g01150, Vang02g03170, Vang02g03570, Vang02g03920, Vang02g03970, Vang02g04310, Vang02g05230, Vang02g06010, Vang02g06130, Vang02g06250, Vang02g06750, Vang02g07060, Vang02g07090, Vang02g07280, Vang02g07340, Vang02g08010, Vang02g08510, Vang02g09170, Vang02g10190,
Vang02g10430, Vang02g11300, Vang02g12510, Vang02g12950, Vang02g13260, Vang02g13380, Vang02g13710, Vang02g14830, Vang0304s00220, Vang0312s00080, Vang0326s00010, Vang0330s00020, Vang0333s00060, Vang0333s00080, Vang0345s00140, Vang0351s00190, Vang0352s00110, Vang0352s00130, Vang0370s00140, Vang0370s00150, Vang0387s00220, Vang03g00980, Vang03g02130, Vang03g02160, Vang03g02460,
Vang03g03220, Vang03g03600, Vang03g04130, Vang03g05380, Vang03g06600, Vang03g07420, Vang03g07700, Vang03g07910, Vang03g07960, Vang03g08370, Vang03g09000, Vang03g09330, Vang03g10200, Vang03g11100, Vang03g12320, Vang03g13370, Vang03g14890, Vang03g14940, Vang03g15220, Vang03g15400, Vang03g16620, Vang03g16840, Vang03g17780, Vang03g18230, Vang03g18340,
Vang0404s00100, Vang0410s00040, Vang0410s00060, Vang0444s00020, Vang0459s00030, Vang0460s00080, Vang0471s00110, Vang0477s00150, Vang0497s00040, Vang04g00020, Vang04g01070, Vang04g01350, Vang04g02300, Vang04g03660, Vang04g03720, Vang04g04680, Vang04g04790, Vang04g05520, Vang04g05820, Vang04g05970, Vang04g07500, Vang04g07890, Vang04g08700, Vang04g09130, Vang04g09370,
Vang04g09530, Vang04g09580, Vang04g09790, Vang04g10090, Vang04g12800, Vang04g13170, Vang04g14970, Vang04g15090, Vang04g15630, Vang04g16540, Vang04g17090, Vang04g17680, Vang0520s00030, Vang0520s00040, Vang0521s00050, Vang0522s00020, Vang0564s00020, Vang0568s00050, Vang0569s00010, Vang0578s00030, Vang0580s00050, Vang0580s00080, Vang0581s00020, Vang05g00520, Vang05g00820,
Vang05g01480, Vang05g01890, Vang05g01960, Vang05g02120, Vang05g02330, Vang05g02500, Vang05g03030, Vang05g03320, Vang05g07580, Vang05g07770, Vang05g07920, Vang05g08070, Vang05g08160, Vang05g08760, Vang05g09140, Vang05g09810, Vang05g10210, Vang0623s00090, Vang0633s00030, Vang0658s00070, Vang0673s00040, Vang0674s00020, Vang06g00270, Vang06g01410, Vang06g02180,
Vang06g02700, Vang06g03730, Vang06g04730, Vang06g04780, Vang06g05190, Vang06g06620, Vang06g07500, Vang06g07690, Vang06g09090, Vang06g09220, Vang06g10200, Vang06g11040, Vang06g11580, Vang06g11600, Vang06g12140, Vang06g12150, Vang06g12560, Vang06g13350, Vang06g13540, Vang06g13590, Vang06g14480, Vang06g14900, Vang06g14910, Vang06g15230, Vang06g15310,
Vang06g15810, Vang06g16230, Vang06g16260, Vang06g16350, Vang06g19060, Vang06g19890, Vang06g20190, Vang06g20260, Vang06g20570, Vang06g22560, Vang06g23100, Vang06g23200, Vang06g24790, Vang06g24930, Vang06g24990, Vang06g25470, Vang06g26100, Vang06g26190, Vang0706s00100, Vang0754s00030, Vang0791s00010, Vang07g01260, Vang07g01500, Vang07g01800, Vang07g02400,
Vang07g02810, Vang07g02980, Vang07g03250, Vang07g03730, Vang07g04110, Vang07g04500, Vang07g05810, Vang07g06540, Vang07g06630, Vang07g07610, Vang07g08240, Vang0823s00050, Vang0849s00010, Vang0876s00020, Vang0876s00030, Vang0881s00010, Vang0893s00020, Vang08g00170, Vang08g01160, Vang08g01400, Vang08g02040, Vang08g02090, Vang08g02210, Vang08g02390, Vang08g02470,
Vang08g03530, Vang08g03540, Vang08g04040, Vang08g04120, Vang08g04380, Vang08g04600, Vang08g04790, Vang08g06130, Vang08g06290, Vang08g06310, Vang08g06540, Vang0987s00010, Vang09g01180, Vang09g01500, Vang09g01840, Vang09g02040, Vang09g02170, Vang09g02560, Vang09g02870, Vang09g03060, Vang09g03410, Vang09g04430, Vang09g04510, Vang09g04600, Vang09g05400,
Vang09g05870, Vang09g05960, Vang09g06670, Vang09g06900, Vang09g07800, Vang09g08330, Vang10g00580, Vang10g00690, Vang10g02280, Vang10g02300, Vang10g02900, Vang10g03380, Vang10g03680, Vang10g03860, Vang10g04450, Vang10g04520, Vang10g04590, Vang10g04850, Vang10g05820, Vang10g05830, Vang10g06430, Vang10g06480, Vang1121s00010, Vang1133s00010, Vang11g00610,
Vang11g00810, Vang11g01770, Vang11g02410, Vang11g02760, Vang11g03120, Vang11g04760, Vang11g04870, Vang11g04890, Vang11g05050, Vang11g05190, Vang11g06500, Vang11g07750, Vang11g08740, Vang11g08800, Vang11g09500, Vang11g10230, Vang11g13080, Vang11g13240, Vang11g13570, Vang11g13580, Vang11g14370, Vang11g14770, Vang11g15070, Vang11g16950, Vang11g18380,
Vang1212s00010, Vang1328s00010, Vang1427s00020, Vang1575s00010, Vang1677s00010, Vang1900s00010, Vang1901s00010, Vang1923s00010, Vang2002s00010, Vang2431s00010

Regulon: Vang0010ss00970 targets
